EMBL GEMs Actinokineospora bangkokensis 44EHW: Galactose metabolism
Organism: Actinokineospora bangkokensis 44EHW
3 reactions and 2 genes.
The model file names no subsystems; reactions are grouped by the subsystem or pathway that their identifiers have in BiGG, VMH, KEGG or MetaCyc, so a group may be only a fragment of its pathway.

1. Galactose 1 phosphate uridylyltransferase (GALT), EC 2.7.7.64
   Alpha-D-Galactose 1-phosphate + H+ + UTP <=> Diphosphate + UDPgalactose  (cytosol)
   Genes: WP_075978142.1

2. Beta-glucuronidase (tryptophanyl) (GLCAASE3)
   H2O + Tryptophanyl-beta-D-glucuronide => D-Glucuronate + H+ + L-Tryptophan  (cytosol)
   Genes: WP_084793885.1

3. Glucuronosyltransferase (tryptophanyl) (GLCURT)
   L-Tryptophan + UDP-D-glucuronate <=> UDP + Tryptophanyl-beta-D-glucuronide  (cytosol)

Genes: WP_075978142.1, WP_084793885.1